Ergosterol biosynthesis in Alternaria atra

Class: Steroid metabolism. Proteins placed by automatic annotation (unreviewed entries).

Other members. Genes: ALTATR162_LOCUS6559 (A0A8J2I3R8)
